EMBL GEMs Algoriphagus terrigena DSM 22685: Tyrosine, Tryptophan, and Phenylalanine Metabolism
Organism: Algoriphagus terrigena DSM 22685
19 reactions and 24 genes.
The model file names no subsystems; reactions are grouped by the subsystem or pathway that their identifiers have in BiGG, VMH, KEGG or MetaCyc, so a group may be only a fragment of its pathway.

1. 3-deoxy-D-arabino-heptulosonate 7-phosphate synthetase, EC 2.5.1.54
   D-Erythrose 4-phosphate + H2O + Phosphoenolpyruvate → 2-Dehydro-3-deoxy-D-arabino-heptonate 7-phosphate + Phosphate  (cytosol)
   Genes: WP_026968510.1 or WP_026968666.1

2. 3-dehydroquinate synthase, EC 4.2.3.4
   2-Dehydro-3-deoxy-D-arabino-heptonate 7-phosphate → 3-Dehydroquinate + Phosphate  (cytosol)
   Genes: WP_026968511.1

3. 3-dehydroquinate dehydratase, irreversible, EC 4.2.1.10
   3-Dehydroquinate → 3-Dehydroshikimate + H2O  (cytosol)
   Genes: WP_026966636.1

4. Shikimate dehydrogenase, EC 1.1.1.282
   3-Dehydroshikimate + H+ + NADPH ⇌ NADP+ + Shikimate  (cytosol)
   Genes: WP_026967389.1

5. Shikimate kinase, EC 2.7.1.71
   ATP + Shikimate → ADP + H+ + Shikimate 5-phosphate  (cytosol)
   Genes: WP_026965978.1

6. 3-phosphoshikimate 1-carboxyvinyltransferase, EC 2.5.1.19
   Phosphoenolpyruvate + Shikimate 5-phosphate ⇌ 5-O-(1-Carboxyvinyl)-3-phosphoshikimate + Phosphate  (cytosol)
   Genes: WP_035456170.1

7. Chorismate synthase, EC 4.2.3.5
   5-O-(1-Carboxyvinyl)-3-phosphoshikimate → Chorismate + Phosphate  (cytosol)
   Genes: WP_026966639.1

8. Anthranilate synthase, EC 4.1.3.27
   Chorismate + L-Glutamine → Anthranilate + L-Glutamate + H+ + Pyruvate  (cytosol)
   Genes: WP_026968671.1 or WP_026968673.1 or (WP_026966734.1 and WP_026968673.1) or (WP_026968672.1 and WP_026968673.1)

9. Anthranilate phosphoribosyltransferase, EC 2.4.2.18
   Anthranilate + 5-Phospho-alpha-D-ribose 1-diphosphate → Diphosphate + N-(5-Phospho-D-ribosyl)anthranilate  (cytosol)
   Genes: WP_026968671.1 or WP_026968673.1

10. Phosphoribosylanthranilate isomerase (irreversible), EC 5.3.1.24
   N-(5-Phospho-D-ribosyl)anthranilate → 1-(2-Carboxyphenylamino)-1-deoxy-D-ribulose 5-phosphate  (cytosol)
   Genes: WP_026968669.1

11. Indole-3-glycerol-phosphate synthase, EC 4.1.1.48
   1-(2-Carboxyphenylamino)-1-deoxy-D-ribulose 5-phosphate + H+ → C'-(3-Indolyl)-glycerol 3-phosphate + CO2 + H2O  (cytosol)
   Genes: WP_026968670.1

12. Tryptophan synthase (indoleglycerol phosphate), EC 4.2.1.20
   C'-(3-Indolyl)-glycerol 3-phosphate + L-Serine → Glyceraldehyde 3-phosphate + H2O + L-Tryptophan  (cytosol)
   Genes: WP_026968667.1 or (WP_026968667.1 and WP_026968668.1)

13. Tryptophan synthase (indoleglycerol phosphate), EC 4.2.1.20
   C'-(3-Indolyl)-glycerol 3-phosphate → Glyceraldehyde 3-phosphate + Indole  (cytosol)
   Genes: WP_026968667.1

14. Tryptophan synthase (indole), EC 4.2.1.20
   Indole + L-Serine → H2O + L-Tryptophan  (cytosol)
   Genes: WP_026968668.1

15. Phenylalanine transaminase, EC 2.6.1.9
   2-Oxoglutarate + L-Phenylalanine ⇌ L-Glutamate + Phenylpyruvate  (cytosol)
   Genes: WP_026966039.1 or WP_026967646.1 or WP_026967727.1 or WP_026968323.1 or WP_026968514.1 or WP_026969583.1

16. Tyrosine transaminase, EC 2.6.1.1, 2.6.1.5, 2.6.1.57
   2-Oxoglutarate + L-Tyrosine ⇌ 3-(4-Hydroxyphenyl)pyruvate + L-Glutamate  (cytosol)
   Genes: WP_026966039.1 or WP_026967646.1 or WP_026967727.1 or WP_026968323.1 or WP_026968514.1

17. Chorismate mutase, EC 5.4.99.5
   Chorismate → Prephenate  (cytosol)
   Genes: WP_026968510.1 or WP_026968666.1 or WP_035456173.1

18. Prephenate dehydrogenase, EC 1.3.1.12
   NAD+ + Prephenate → 3-(4-Hydroxyphenyl)pyruvate + CO2 + NADH  (cytosol)
   Genes: WP_026968515.1

19. Prephenate dehydratase, EC 4.2.1.91
   H+ + Prephenate → CO2 + H2O + Phenylpyruvate  (cytosol)
   Genes: WP_035456173.1